Organism: Shewanella maritima. Proteins placed by automatic annotation (unreviewed entries).

Sub-pathway: protoheme from protoporphyrin-IX
Step 1 of 1: protoporphyrin ferrochelatase (EC 4.98.1.1); coproporphyrin ferrochelatase (EC 4.99.1.9). Genes: hemH (EXU30_03650, A0A411PED2)
  heme b + 2 H(+) = protoporphyrin IX + Fe(2+) [RHEA:22584]
  Fe-coproporphyrin III + 2 H(+) = coproporphyrin III + Fe(2+) [RHEA:49572]

Not placed at a step:
Other members. Genes: EXU30_12955 (A0A411PJE6)

Pathway: protoheme biosynthesis (porphyrin-containing compound metabolism) in Shewanella maritima.
